Organism: Solanum tuberosum
Source: MapMan bin assignment (Mercator4 v7, UniTato)

5 (2):
Soltu.DM.02G028880 Soltu.DM.04G016110

Scaffold component *(SAC3a) (1):
Soltu.DM.05G025460

Scaffold component *(SAC3b) (2):
Soltu.DM.12G017270, Sotub12g020130

Scaffold component *(SAC3c) (1):
Soltu.DM.06G018490

Regulatory component *(THP1) (3):
Soltu.DM.07G011450, Soltu.DM.09G016590, Soltu.DM.10G013760

Regulatory component *(DSS1) (2):
Soltu.DM.06G026520, Soltu.DM.03G028100

MapMan bin: RNA homeostasis > RNA transport > RNA nuclear export > nuclear side machinery > TREX-2 ribonucleoparticle (RNP) trafficking complex
Identifier: 16.8.1.1.1
Parent bin: RNA homeostasis > RNA transport > RNA nuclear export > nuclear side machinery
Child terms with annotated genes: 16 > 8 > 1 > 1 > 1 > 5 (2); RNA homeostasis > RNA transport > RNA nuclear export > nuclear side machinery > TREX-2 ribonucleoparticle (RNP) trafficking complex > scaffold component *(SAC3a) (1); RNA homeostasis > RNA transport > RNA nuclear export > nuclear side machinery > TREX-2 ribonucleoparticle (RNP) trafficking complex > scaffold component *(SAC3b) (2); RNA homeostasis > RNA transport > RNA nuclear export > nuclear side machinery > TREX-2 ribonucleoparticle (RNP) trafficking complex > scaffold component *(SAC3c) (1); RNA homeostasis > RNA transport > RNA nuclear export > nuclear side machinery > TREX-2 ribonucleoparticle (RNP) trafficking complex > regulatory component *(THP1) (3); RNA homeostasis > RNA transport > RNA nuclear export > nuclear side machinery > TREX-2 ribonucleoparticle (RNP) trafficking complex > regulatory component *(DSS1) (2)
